Pyrimidine synthesis in Pseudomonas stutzeri ATCC 17588 LMG 11199
Subsystem of AGORA2 Pseudomonas stutzeri ATCC 17588 LMG 11199, a genome-scale metabolic model of Pseudomonas stutzeri ATCC 17588 LMG 11199, version 2.01. It holds 9 reactions and 18 genes.
Reactions are grouped by the subsystem they have in other AGORA2 strains.

- 2 ATP + L-glutamine + H2O + Bicarbonate -> 2 ADP + Carbamoyl phosphate + L-glutamate + 2 H+ + phosphate in the cytoplasm. Carbamoyl-Phosphate Synthase (Glutamine-Hydrolysing) (EC 6.3.5.5), encoded by 96563.4.3379_1.peg or 96563.4.3380_4.peg.
- L-aspartate + Carbamoyl phosphate -> N-Carbamoyl-L-aspartate + H+ + phosphate in the cytoplasm. aspartate carbamoyltransferase (EC 2.1.3.2), encoded by 96563.4.3920_5.peg.
- (S)-dihydroorotate + H2O <-> N-Carbamoyl-L-aspartate + H+ in the cytoplasm. Dihydroorotase (EC 3.5.2.3), encoded by 96563.4.1106_6.peg or 96563.4.3921_6.peg.
- ATP + L-glutamine + H2O + UTP -> ADP + CTP + L-glutamate + 2 H+ + phosphate in the cytoplasm. CTP Synthase (Glutamine) (EC 6.3.4.2), encoded by 96563.4.1466_19.peg.
- (S)-dihydroorotate + Ubiquinone-8 -> Orotate + Ubiquinol-8 in the cytoplasm. dihydoorotic acid dehydrogenase (quinone8) (EC 1.3.5.2), encoded by 96563.4.2297_7.peg.
- Orotate + 5-Phospho-alpha-D-ribose 1-diphosphate -> Orotidine 5-phosphate + Diphosphate in the cytoplasm. Orotidine-5-phosphate pyrophosphate phosphoribosyltransferase (EC 2.4.2.10), encoded by 96563.4.504_13.peg.
- H+ + Orotidine 5-phosphate -> CO2 + UMP in the cytoplasm. Orotidine-5-Phosphate Decarboxylase (EC 4.1.1.23), encoded by 96563.4.2582_14.peg.
- (S)-dihydroorotate + Menaquinone 8 -> Menaquinol 8 + Orotate in the cytoplasm. dihydroorotic acid (menaquinone-8) (EC 1.3.5.2), encoded by 96563.4.2297_7.peg.
- alpha-D-Ribose 5-phosphate + uracil <-> H2O + Pseudouridine 5-phosphate in the cytoplasm. yUMP synthetase (EC 4.2.1.70), encoded by (Psudomonas_stutzeri_ATCC_17588_LMG_11199__.RAST.CDS.851 and (Psudomonas_stutzeri_ATCC_17588_LMG_11199__.RAST.CDS.1184 or Psudomonas_stutzeri_ATCC_17588_LMG_11199__.RAST.CDS.2876)) or (Psudomonas_stutzeri_ATCC_17588_LMG_11199__.RAST.CDS.2469 and Psudomonas_stutzeri_ATCC_17588_LMG_11199__.RAST.CDS.1216 and Psudomonas_stutzeri_ATCC_17588_LMG_11199__.RAST.CDS.1314 and Psudomonas_stutzeri_ATCC_17588_LMG_11199__.RAST.CDS.654 and Psudomonas_stutzeri_ATCC_17588_LMG_11199__.RAST.CDS.2772 and Psudomonas_stutzeri_ATCC_17588_LMG_11199__.RAST.CDS.574).